# Porphyrin metabolism - Laribacter hongkongensis
KEGG pathway lhk00860
Organism: Laribacter hongkongensis (Prokaryotes > Bacteria > Betaproteobacteria > Laribacter)
The steps and any description are KEGG's general ones. This genome's genes are matched to them by orthology.
Only part of this genome's gene assignments is listed here.
Class: Metabolism > Metabolism of cofactors and vitamins

Heme biosynthesis, plants and bacteria, glutamate => heme (module M00121, complete in this genome)
Step 1: L-Glutamate => L-Glutamyl-tRNA(Glu). tRNA(Glu) + L-Glutamate + ATP <=> L-Glutamyl-tRNA(Glu) + Diphosphate + AMP (R05578, EC 6.1.1.17). Catalysed by glutamyl-tRNA synthetase: sye (LHK_01850).
Step 2: L-Glutamyl-tRNA(Glu) => (S)-4-Amino-5-oxopentanoate. L-Glutamyl-tRNA(Glu) + NADPH + H+ <=> (S)-4-Amino-5-oxopentanoate + tRNA(Glu) + NADP+ (R04109, EC 1.2.1.70). Catalysed by glutamyl-tRNA reductase: hem1 (LHK_03107).
Step 3: (S)-4-Amino-5-oxopentanoate => 5-Aminolevulinate. 5-Aminolevulinate <=> (S)-4-Amino-5-oxopentanoate (R02272, EC 5.4.3.8). Catalysed by glutamate-1-semialdehyde 2,1-aminomutase: gsa (LHK_00018).
Step 4: 5-Aminolevulinate => Porphobilinogen. 2 5-Aminolevulinate <=> Porphobilinogen + 2 H2O (R00036, EC 4.2.1.24). Catalysed by porphobilinogen synthase: hemB (LHK_02895).
Step 5: Porphobilinogen => Hydroxymethylbilane. 4 Porphobilinogen + H2O <=> Hydroxymethylbilane + 4 Ammonia (R00084, EC 2.5.1.61). Catalysed by hydroxymethylbilane synthase: hem3 (LHK_03136).
Step 6: Hydroxymethylbilane => Uroporphyrinogen III. Hydroxymethylbilane <=> Uroporphyrinogen III + H2O (R03165, EC 4.2.1.75). Catalysed by uroporphyrinogen-III synthase: hemD (LHK_00071).
Step 7: Uroporphyrinogen III => Coproporphyrinogen III. Uroporphyrinogen III <=> Coproporphyrinogen III + 4 CO2 (R03197, EC 4.1.1.37). Catalysed by uroporphyrinogen decarboxylase: dcuP (LHK_02820).
Step 8: Coproporphyrinogen III => Protoporphyrinogen IX. Coproporphyrinogen III + Oxygen <=> Protoporphyrinogen IX + 2 CO2 + 2 H2O (R03220, EC 1.3.3.3). Catalysed by coproporphyrinogen III oxidase: hem6 (LHK_00717). Alternatively: Coproporphyrinogen III + 2 S-Adenosyl-L-methionine <=> Protoporphyrinogen IX + 2 CO2 + 2 L-Methionine + 2 5'-Deoxyadenosine (R06895, EC 1.3.98.3). Catalysed by oxygen-independent coproporphyrinogen III oxidase: hemN (LHK_00351).
Step 9: Protoporphyrinogen IX => Protoporphyrin. Protoporphyrinogen IX + 3 Oxygen <=> Protoporphyrin + 3 Hydrogen peroxide (R03222, EC 1.3.3.4). Catalysed by protoporphyrinogen/coproporphyrinogen III oxidase: LHK_02383. Alternatively: Protoporphyrinogen IX + 3 Acceptor <=> Protoporphyrin + 3 Reduced acceptor (R12605, EC 1.3.99.-). Catalysed by protoporphyrinogen IX oxidase: LHK_00017.
Step 10: Protoporphyrin => Heme. Protoporphyrin + Fe2+ <=> Heme + 2 H+ (R00310, EC 4.98.1.1). Catalysed by protoporphyrin/coproporphyrin ferrochelatase: hemH (LHK_02404).

Siroheme biosynthesis, glutamyl-tRNA => siroheme (module M00846, complete in this genome)
Step 1: L-Glutamyl-tRNA(Glu) => (S)-4-Amino-5-oxopentanoate. Reaction R04109 (hem1), as in step 2 of module M00121.
Step 2: (S)-4-Amino-5-oxopentanoate => 5-Aminolevulinate. Reaction R02272 (gsa), as in step 3 of module M00121.
Step 3: 5-Aminolevulinate => Porphobilinogen. Reaction R00036 (hemB), as in step 4 of module M00121.
Step 4: Porphobilinogen => Hydroxymethylbilane. Reaction R00084 (hem3), as in step 5 of module M00121.
Step 5: Hydroxymethylbilane => Uroporphyrinogen III. Reaction R03165 (hemD), as in step 6 of module M00121.
Step 6: Uroporphyrinogen III => Precorrin 2. 2 S-Adenosyl-L-methionine + Uroporphyrinogen III <=> 2 S-Adenosyl-L-homocysteine + Precorrin 2 (R03194, EC 2.1.1.107). Catalysed by uroporphyrin-III C-methyltransferase / precorrin-2 dehydrogenase / sirohydrochlorin ferrochelatase: cobA2 (LHK_02945); uroporphyrin-III C-methyltransferase: LHK_01811; uroporphyrin-III C-methyltransferase: hemX (LHK_00070).
Step 7: Precorrin 2 => Sirohydrochlorin. Precorrin 2 + NAD+ <=> Sirohydrochlorin + NADH + H+ (R03947, EC 1.3.1.76). Catalysed by uroporphyrin-III C-methyltransferase / precorrin-2 dehydrogenase / sirohydrochlorin ferrochelatase: cobA2.
Step 8: Sirohydrochlorin => Siroheme. Siroheme + 2 H+ <=> Fe2+ + Sirohydrochlorin (R02864, EC 4.99.1.4). Catalysed by uroporphyrin-III C-methyltransferase / precorrin-2 dehydrogenase / sirohydrochlorin ferrochelatase: cobA2.

Cobalamin biosynthesis, cobyrinate a,c-diamide => cobalamin (module M00122, partly present)
Step 1: Cob(II)yrinate a,c diamide => Adenosyl cobyrinate a,c diamide. 2 ATP + 2 Cob(II)yrinate a,c diamide + [Reduced NADPH---hemoprotein reductase] <=> 2 Triphosphate + 2 Adenosyl cobyrinate a,c diamide + [Oxidized NADPH---hemoprotein reductase] (R12184, EC 2.5.1.17). Catalysed by cob(I)alamin adenosyltransferase: LHK_01416.
Step 2: Adenosyl cobyrinate a,c diamide => Adenosyl cobyrinate hexaamide. Reaction R05225.
Step 3: Adenosyl cobyrinate hexaamide => Adenosyl cobinamide. ATP + Adenosyl cobyrinate hexaamide + (R)-1-Aminopropan-2-ol <=> ADP + Orthophosphate + Adenosyl cobinamide (R07302, EC 6.3.1.10). Catalysed by adenosylcobinamide-phosphate synthase: LHK_02548.
Step 4: Adenosyl cobinamide => Adenosyl cobinamide phosphate. Adenosyl cobinamide + ATP <=> Adenosyl cobinamide phosphate + ADP (R05221, EC 2.7.1.156). Catalysed by adenosylcobinamide kinase / adenosylcobinamide-phosphate guanylyltransferase: cobU (LHK_03222). Alternatively: Adenosyl cobinamide + GTP <=> Adenosyl cobinamide phosphate + GDP (R06558, EC 2.7.1.156). Catalysed by adenosylcobinamide kinase / adenosylcobinamide-phosphate guanylyltransferase: cobU.
Alternative to steps 3-4: Adenosyl cobyrinate hexaamide => Adenosyl cobinamide phosphate. Adenosyl cobyrinate hexaamide + D-1-Aminopropan-2-ol O-phosphate + ATP <=> Adenosyl cobinamide phosphate + ADP + Orthophosphate (R06529, EC 6.3.1.10). Catalysed by adenosylcobinamide-phosphate synthase: LHK_02548.
Step 5: Adenosyl cobinamide phosphate => Adenosine-GDP-cobinamide. Adenosyl cobinamide phosphate + GTP <=> Adenosine-GDP-cobinamide + Diphosphate (R05222, EC 2.7.7.62). Catalysed by adenosylcobinamide kinase / adenosylcobinamide-phosphate guanylyltransferase: cobU.
Step 6: New starting compound: Dimethylbenzimidazole => N1-(5-Phospho-alpha-D-ribosyl)-5,6-dimethylbenzimidazole. Nicotinate D-ribonucleotide + Dimethylbenzimidazole <=> Nicotinate + N1-(5-Phospho-alpha-D-ribosyl)-5,6-dimethylbenzimidazole + H+ (R04148, EC 2.4.2.21). Catalysed by nicotinate-nucleotide--dimethylbenzimidazole phosphoribosyltransferase: cobT (LHK_03224).
Step 7: N1-(5-Phospho-alpha-D-ribosyl)-5,6-dimethylbenzimidazole => alpha-Ribazole. N1-(5-Phospho-alpha-D-ribosyl)-5,6-dimethylbenzimidazole + H2O <=> alpha-Ribazole + Orthophosphate (R04594, EC 3.1.3.73). Catalysed by alpha-ribazole phosphatase: gpmA (LHK_03225).
Step 8: Adenosine-GDP-cobinamide + alpha-Ribazole => Cobamide coenzyme. Cobamide coenzyme + GMP <=> Adenosine-GDP-cobinamide + alpha-Ribazole (R05223, EC 2.7.8.26). Catalysed by adenosylcobinamide-GDP ribazoletransferase: cobS (LHK_03216).

Heme biosynthesis, bacteria, glutamyl-tRNA => coproporphyrin III => heme (module M00926, partly present)
Step 1: L-Glutamyl-tRNA(Glu) => (S)-4-Amino-5-oxopentanoate. Reaction R04109 (hem1), as in step 2 of module M00121.
Step 2: (S)-4-Amino-5-oxopentanoate => 5-Aminolevulinate. Reaction R02272 (gsa), as in step 3 of module M00121.
Step 3: 5-Aminolevulinate => Porphobilinogen. Reaction R00036 (hemB), as in step 4 of module M00121.
Step 4: Porphobilinogen => Hydroxymethylbilane. Reaction R00084 (hem3), as in step 5 of module M00121.
Step 5: Hydroxymethylbilane => Uroporphyrinogen III. Reaction R03165 (hemD), as in step 6 of module M00121.
Step 6: Uroporphyrinogen III => Coproporphyrinogen III. Reaction R03197 (dcuP), as in step 7 of module M00121.
Step 7: Coproporphyrinogen III => Coproporphyrin III. Coproporphyrinogen III + 3 Oxygen <=> Coproporphyrin III + 3 Hydrogen peroxide (R04178, EC 1.3.3.15). Catalysed by protoporphyrinogen/coproporphyrinogen III oxidase: LHK_02383.
Step 8: Coproporphyrin III => Fe-coproporphyrin III. Fe-coproporphyrin III + 2 H+ <=> Coproporphyrin III + Fe2+ (R11329, EC 4.99.1.9). Catalysed by protoporphyrin/coproporphyrin ferrochelatase: hemH.
Step 9: Fe-coproporphyrin III => Heme. Reaction R11522.

Further reactions
Cob(I)yrinate a,c diamide => Adenosyl cobyrinate a,c diamide. Cob(I)yrinate a,c diamide + ATP <=> Adenosyl cobyrinate a,c diamide + Triphosphate (R05220, EC 2.5.1.17). Catalysed by cob(I)alamin adenosyltransferase: LHK_01416.
Uroporphyrinogen I => Coproporphyrinogen I. Uroporphyrinogen I <=> Coproporphyrinogen I + 4 CO2 (R04972, EC 4.1.1.37). Catalysed by uroporphyrinogen decarboxylase: dcuP.
Fe2+ => Fe3+. Oxygen + 4 Fe2+ + 4 H+ <=> 4 Fe3+ + 2 H2O (R00078, EC 1.16.3.1). Catalysed by bacterioferritin: bfr (LHK_01239); multicopper oxidase: LHK_00714.
Heme => Heme O. Heme + H2O + trans,trans-Farnesyl diphosphate <=> Heme O + Diphosphate (R07411, EC 2.5.1.141). Catalysed by heme o synthase: ctaB (LHK_00179).
Heme O => Heme A. Heme O + H2O + 2 Acceptor <=> Heme A + 2 Reduced acceptor (R07412, EC 1.17.99.9). Catalysed by heme a synthase: LHK_00177.
Cob(I)alamin => Cobamide coenzyme. ATP + Cob(I)alamin <=> Triphosphate + Cobamide coenzyme (R01492, EC 2.5.1.17). Catalysed by cob(I)alamin adenosyltransferase: LHK_01416.
Cobinamide => Adenosyl cobinamide. ATP + Cobinamide <=> Triphosphate + Adenosyl cobinamide (R07268, EC 2.5.1.17). Catalysed by cob(I)alamin adenosyltransferase: LHK_01416.

Modules complete in this genome
Heme biosynthesis, plants and bacteria, glutamate => heme (M00121)
Siroheme biosynthesis, glutamyl-tRNA => siroheme (M00846)
